Chromatin organisation > post-translational histone modification > histone lysine methylation > JmjC group histone demethylase activities > histone demethylase (PKDM12)
Spirodela polyrhiza, MapMan bin assignment (PLAZA 5.0)

Identifier: 12.3.3.8.8
Parent bin: Chromatin organisation > post-translational histone modification > histone lysine methylation > JmjC group histone demethylase activities

Genes assigned to this bin (1):
- Spipo5G0016100
